TRNA-queuosine biosynthesis in Candidatus Formimonas warabiya

Class: tRNA modification. Proteins placed by automatic annotation (unreviewed entries).

Member: tRNA-guanosine(34) preQ1 transglycosylase (EC 2.4.2.29). Genes: tgt (DCMF_03375, A0A3G1KNB8)
  7-aminomethyl-7-carbaguanine + guanosine(34) in tRNA = 7-aminomethyl-7-carbaguanosine(34) in tRNA + guanine [RHEA:24104]
Member: S-adenosylmethionine:tRNA ribosyltransferase-isomerase (EC 2.4.99.17). Genes: queA (DCMF_03370, A0A3G1KNC4)
  7-aminomethyl-7-carbaguanosine(34) in tRNA + S-adenosyl-L-methionine = epoxyqueuosine(34) in tRNA + adenine + L-methionine + 2 H(+) [RHEA:32155]
Member: epoxyqueuosine reductase (EC 1.17.99.6). Genes: queH (DCMF_03345, A0A3G1KNB0)
  epoxyqueuosine(34) in tRNA + AH2 = queuosine(34) in tRNA + A + H2O [RHEA:32159]
